Ciclev10029834m.g targets
Citrus clementina, PlantRegMap

Method: promoter scan with the factor's binding motif, no further support

Genes with the motif in their promoter (1133):
Ciclev10000014m.g Ciclev10000028m.g Ciclev10000038m.g Ciclev10000069m.g Ciclev10000070m.g Ciclev10000077m.g Ciclev10000082m.g Ciclev10000110m.g Ciclev10000208m.g Ciclev10000215m.g Ciclev10000334m.g Ciclev10000336m.g Ciclev10000382m.g Ciclev10000394m.g Ciclev10000461m.g Ciclev10000465m.g Ciclev10000481m.g Ciclev10000488m.g Ciclev10000597m.g Ciclev10000638m.g Ciclev10000649m.g Ciclev10000651m.g Ciclev10000689m.g Ciclev10000781m.g Ciclev10000826m.g
Ciclev10000847m.g Ciclev10000934m.g Ciclev10000950m.g Ciclev10001047m.g Ciclev10001077m.g Ciclev10001103m.g Ciclev10001105m.g Ciclev10001139m.g Ciclev10001159m.g Ciclev10001165m.g Ciclev10001178m.g Ciclev10001181m.g Ciclev10001186m.g Ciclev10001191m.g Ciclev10001298m.g Ciclev10001338m.g Ciclev10001341m.g Ciclev10001382m.g Ciclev10001394m.g Ciclev10001420m.g Ciclev10001429m.g Ciclev10001434m.g Ciclev10001544m.g Ciclev10001583m.g Ciclev10001591m.g
Ciclev10001638m.g Ciclev10001705m.g Ciclev10001718m.g Ciclev10001719m.g Ciclev10001723m.g Ciclev10001733m.g Ciclev10001756m.g Ciclev10001792m.g Ciclev10001823m.g Ciclev10001888m.g Ciclev10001907m.g Ciclev10001938m.g Ciclev10001976m.g Ciclev10002005m.g Ciclev10002028m.g Ciclev10002047m.g Ciclev10002059m.g Ciclev10002106m.g Ciclev10002140m.g Ciclev10002160m.g Ciclev10002171m.g Ciclev10002179m.g Ciclev10002211m.g Ciclev10002237m.g Ciclev10002272m.g
Ciclev10002295m.g Ciclev10002351m.g Ciclev10002383m.g Ciclev10002391m.g Ciclev10002475m.g Ciclev10002509m.g Ciclev10002531m.g Ciclev10002601m.g Ciclev10002668m.g Ciclev10002698m.g Ciclev10002752m.g Ciclev10002758m.g Ciclev10002782m.g Ciclev10002824m.g Ciclev10002843m.g Ciclev10002848m.g Ciclev10002925m.g Ciclev10002964m.g Ciclev10003023m.g Ciclev10003036m.g Ciclev10003057m.g Ciclev10003074m.g Ciclev10003078m.g Ciclev10003133m.g Ciclev10003157m.g
Ciclev10003184m.g Ciclev10003286m.g Ciclev10003319m.g Ciclev10003421m.g Ciclev10003459m.g Ciclev10003527m.g Ciclev10003655m.g Ciclev10003704m.g Ciclev10003740m.g Ciclev10003765m.g Ciclev10003771m.g Ciclev10003774m.g Ciclev10003814m.g Ciclev10003885m.g Ciclev10003916m.g Ciclev10003920m.g Ciclev10003995m.g Ciclev10003999m.g Ciclev10004082m.g Ciclev10004189m.g Ciclev10004217m.g Ciclev10004234m.g Ciclev10004255m.g Ciclev10004273m.g Ciclev10004277m.g
Ciclev10004301m.g Ciclev10004329m.g Ciclev10004330m.g Ciclev10004357m.g Ciclev10004384m.g Ciclev10004431m.g Ciclev10004467m.g Ciclev10004468m.g Ciclev10004478m.g Ciclev10004597m.g Ciclev10004618m.g Ciclev10004685m.g Ciclev10004737m.g Ciclev10004749m.g Ciclev10004753m.g Ciclev10004760m.g Ciclev10004767m.g Ciclev10004783m.g Ciclev10004794m.g Ciclev10004807m.g Ciclev10004813m.g Ciclev10004815m.g Ciclev10004835m.g Ciclev10004849m.g Ciclev10004931m.g
Ciclev10004937m.g Ciclev10004945m.g Ciclev10004980m.g Ciclev10004981m.g Ciclev10004987m.g Ciclev10005003m.g Ciclev10005038m.g Ciclev10005039m.g Ciclev10005068m.g Ciclev10005112m.g Ciclev10005151m.g Ciclev10005172m.g Ciclev10005197m.g Ciclev10005243m.g Ciclev10005247m.g Ciclev10005299m.g Ciclev10005328m.g Ciclev10005334m.g Ciclev10005338m.g Ciclev10005342m.g Ciclev10005411m.g Ciclev10005501m.g Ciclev10005512m.g Ciclev10005543m.g Ciclev10005574m.g
Ciclev10005581m.g Ciclev10005597m.g Ciclev10005680m.g Ciclev10005686m.g Ciclev10005732m.g Ciclev10005766m.g Ciclev10005768m.g Ciclev10005781m.g Ciclev10005800m.g Ciclev10005820m.g Ciclev10005865m.g Ciclev10005941m.g Ciclev10005974m.g Ciclev10006008m.g Ciclev10006014m.g Ciclev10006104m.g Ciclev10006119m.g Ciclev10006222m.g Ciclev10006308m.g Ciclev10006327m.g Ciclev10006486m.g Ciclev10006535m.g Ciclev10006592m.g Ciclev10006621m.g Ciclev10006648m.g
Ciclev10006721m.g Ciclev10006722m.g Ciclev10006794m.g Ciclev10006841m.g Ciclev10006893m.g Ciclev10006900m.g Ciclev10007029m.g Ciclev10007080m.g Ciclev10007174m.g Ciclev10007236m.g Ciclev10007247m.g Ciclev10007252m.g Ciclev10007267m.g Ciclev10007508m.g Ciclev10007518m.g Ciclev10007519m.g Ciclev10007527m.g Ciclev10007588m.g Ciclev10007591m.g Ciclev10007620m.g Ciclev10007691m.g Ciclev10007707m.g Ciclev10007720m.g Ciclev10007725m.g Ciclev10007750m.g
Ciclev10007776m.g Ciclev10007855m.g Ciclev10007933m.g Ciclev10007935m.g Ciclev10007977m.g Ciclev10008154m.g Ciclev10008199m.g Ciclev10008200m.g Ciclev10008240m.g Ciclev10008257m.g Ciclev10008260m.g Ciclev10008289m.g Ciclev10008366m.g Ciclev10008442m.g Ciclev10008500m.g Ciclev10008509m.g Ciclev10008570m.g Ciclev10008615m.g Ciclev10008617m.g Ciclev10008628m.g Ciclev10008667m.g Ciclev10008748m.g Ciclev10008812m.g Ciclev10008839m.g Ciclev10008858m.g
Ciclev10008867m.g Ciclev10008878m.g Ciclev10008916m.g Ciclev10008927m.g Ciclev10008953m.g Ciclev10008955m.g Ciclev10009007m.g Ciclev10009010m.g Ciclev10009025m.g Ciclev10009028m.g Ciclev10009092m.g Ciclev10009135m.g Ciclev10009178m.g Ciclev10009213m.g Ciclev10009264m.g Ciclev10009324m.g Ciclev10009325m.g Ciclev10009328m.g Ciclev10009387m.g Ciclev10009411m.g Ciclev10009412m.g Ciclev10009422m.g Ciclev10009426m.g Ciclev10009450m.g Ciclev10009484m.g
Ciclev10009486m.g Ciclev10009493m.g Ciclev10009502m.g Ciclev10009509m.g Ciclev10009557m.g Ciclev10009608m.g Ciclev10009622m.g Ciclev10009645m.g Ciclev10009729m.g Ciclev10009740m.g Ciclev10009758m.g Ciclev10009800m.g Ciclev10009804m.g Ciclev10009806m.g Ciclev10009827m.g Ciclev10009892m.g Ciclev10009911m.g Ciclev10009915m.g Ciclev10009996m.g Ciclev10009999m.g Ciclev10010001m.g Ciclev10010045m.g Ciclev10010078m.g Ciclev10010214m.g Ciclev10010241m.g
Ciclev10010262m.g Ciclev10010284m.g Ciclev10010290m.g Ciclev10010323m.g Ciclev10010335m.g Ciclev10010371m.g Ciclev10010391m.g Ciclev10010438m.g Ciclev10010480m.g Ciclev10010505m.g Ciclev10010560m.g Ciclev10010662m.g Ciclev10010779m.g Ciclev10010795m.g Ciclev10010825m.g Ciclev10010943m.g Ciclev10010948m.g Ciclev10010975m.g Ciclev10011033m.g Ciclev10011108m.g Ciclev10011129m.g Ciclev10011141m.g Ciclev10011151m.g Ciclev10011203m.g Ciclev10011246m.g
Ciclev10011260m.g Ciclev10011277m.g Ciclev10011283m.g Ciclev10011312m.g Ciclev10011331m.g Ciclev10011366m.g Ciclev10011396m.g Ciclev10011419m.g Ciclev10011457m.g Ciclev10011483m.g Ciclev10011495m.g Ciclev10011514m.g Ciclev10011531m.g Ciclev10011554m.g Ciclev10011584m.g Ciclev10011597m.g Ciclev10011602m.g Ciclev10011611m.g Ciclev10011631m.g Ciclev10011672m.g Ciclev10011674m.g Ciclev10011760m.g Ciclev10011774m.g Ciclev10011790m.g Ciclev10011946m.g
Ciclev10011976m.g Ciclev10012021m.g Ciclev10012076m.g Ciclev10012089m.g Ciclev10012094m.g Ciclev10012109m.g Ciclev10012136m.g Ciclev10012140m.g Ciclev10012164m.g Ciclev10012168m.g Ciclev10012189m.g Ciclev10012276m.g Ciclev10012277m.g Ciclev10012289m.g Ciclev10012353m.g Ciclev10012408m.g Ciclev10012434m.g Ciclev10012473m.g Ciclev10012515m.g Ciclev10012557m.g Ciclev10012574m.g Ciclev10012623m.g Ciclev10012627m.g Ciclev10012644m.g Ciclev10012646m.g
Ciclev10012662m.g Ciclev10012675m.g Ciclev10012679m.g Ciclev10012695m.g Ciclev10012800m.g Ciclev10012818m.g Ciclev10012837m.g Ciclev10012856m.g Ciclev10012871m.g Ciclev10012880m.g Ciclev10012955m.g Ciclev10013048m.g Ciclev10013073m.g Ciclev10013074m.g Ciclev10013107m.g Ciclev10013128m.g Ciclev10013183m.g Ciclev10013206m.g Ciclev10013212m.g Ciclev10013247m.g Ciclev10013249m.g Ciclev10013253m.g Ciclev10013277m.g Ciclev10013312m.g Ciclev10013344m.g
Ciclev10013346m.g Ciclev10013380m.g Ciclev10013382m.g Ciclev10013616m.g Ciclev10013620m.g Ciclev10013628m.g Ciclev10013634m.g Ciclev10013682m.g Ciclev10013686m.g Ciclev10013735m.g Ciclev10013809m.g Ciclev10013817m.g Ciclev10013819m.g Ciclev10013831m.g Ciclev10013843m.g Ciclev10013856m.g Ciclev10013886m.g Ciclev10013909m.g Ciclev10013931m.g Ciclev10014159m.g Ciclev10014168m.g Ciclev10014177m.g Ciclev10014232m.g Ciclev10014248m.g Ciclev10014253m.g
Ciclev10014254m.g Ciclev10014270m.g Ciclev10014283m.g Ciclev10014295m.g Ciclev10014383m.g Ciclev10014388m.g Ciclev10014409m.g Ciclev10014429m.g Ciclev10014444m.g Ciclev10014508m.g Ciclev10014523m.g Ciclev10014534m.g Ciclev10014551m.g Ciclev10014596m.g Ciclev10014617m.g Ciclev10014661m.g Ciclev10014669m.g Ciclev10014701m.g Ciclev10014710m.g Ciclev10014713m.g Ciclev10014716m.g Ciclev10014718m.g Ciclev10014735m.g Ciclev10014736m.g Ciclev10014753m.g
Ciclev10014777m.g Ciclev10014812m.g Ciclev10014838m.g Ciclev10014844m.g Ciclev10014853m.g Ciclev10014889m.g Ciclev10014913m.g Ciclev10014941m.g Ciclev10014965m.g Ciclev10014969m.g Ciclev10014973m.g Ciclev10014980m.g Ciclev10014998m.g Ciclev10015100m.g Ciclev10015110m.g Ciclev10015117m.g Ciclev10015120m.g Ciclev10015155m.g Ciclev10015157m.g Ciclev10015162m.g Ciclev10015195m.g Ciclev10015209m.g Ciclev10015321m.g Ciclev10015323m.g Ciclev10015327m.g
Ciclev10015353m.g Ciclev10015367m.g Ciclev10015402m.g Ciclev10015403m.g Ciclev10015407m.g Ciclev10015457m.g Ciclev10015483m.g Ciclev10015550m.g Ciclev10015592m.g Ciclev10015613m.g Ciclev10015622m.g Ciclev10015656m.g Ciclev10015678m.g Ciclev10015695m.g Ciclev10015725m.g Ciclev10015726m.g Ciclev10015734m.g Ciclev10015739m.g Ciclev10015746m.g Ciclev10015760m.g Ciclev10015826m.g Ciclev10015955m.g Ciclev10015967m.g Ciclev10016037m.g Ciclev10016092m.g
Ciclev10016109m.g Ciclev10016129m.g Ciclev10016133m.g Ciclev10016181m.g Ciclev10016186m.g Ciclev10016224m.g Ciclev10016236m.g Ciclev10016239m.g Ciclev10016265m.g Ciclev10016280m.g Ciclev10016302m.g Ciclev10016303m.g Ciclev10016356m.g Ciclev10016373m.g Ciclev10016461m.g Ciclev10016469m.g Ciclev10016481m.g Ciclev10016492m.g Ciclev10016516m.g Ciclev10016550m.g Ciclev10016556m.g Ciclev10016569m.g Ciclev10016628m.g Ciclev10016632m.g Ciclev10016662m.g
Ciclev10016666m.g Ciclev10016857m.g Ciclev10016858m.g Ciclev10016917m.g Ciclev10016971m.g Ciclev10016976m.g Ciclev10016979m.g Ciclev10017011m.g Ciclev10017084m.g Ciclev10017106m.g Ciclev10017133m.g Ciclev10017170m.g Ciclev10017258m.g Ciclev10017308m.g Ciclev10017329m.g Ciclev10017385m.g Ciclev10017447m.g Ciclev10017468m.g Ciclev10017476m.g Ciclev10017580m.g Ciclev10017707m.g Ciclev10017784m.g Ciclev10017804m.g Ciclev10017845m.g Ciclev10017848m.g
Ciclev10017876m.g Ciclev10017889m.g Ciclev10017899m.g Ciclev10017928m.g Ciclev10017986m.g Ciclev10017997m.g Ciclev10018026m.g Ciclev10018031m.g Ciclev10018056m.g Ciclev10018073m.g Ciclev10018113m.g Ciclev10018115m.g Ciclev10018212m.g Ciclev10018222m.g Ciclev10018230m.g Ciclev10018251m.g Ciclev10018333m.g Ciclev10018346m.g Ciclev10018378m.g Ciclev10018419m.g Ciclev10018446m.g Ciclev10018480m.g Ciclev10018522m.g Ciclev10018527m.g Ciclev10018573m.g
Ciclev10018625m.g Ciclev10018660m.g Ciclev10018674m.g Ciclev10018714m.g Ciclev10018764m.g Ciclev10018788m.g Ciclev10018812m.g Ciclev10018849m.g Ciclev10018855m.g Ciclev10018858m.g Ciclev10018889m.g Ciclev10018912m.g Ciclev10018948m.g Ciclev10018965m.g Ciclev10018972m.g Ciclev10018988m.g Ciclev10018997m.g Ciclev10019034m.g Ciclev10019043m.g Ciclev10019069m.g Ciclev10019120m.g Ciclev10019128m.g Ciclev10019164m.g Ciclev10019177m.g Ciclev10019184m.g
Ciclev10019199m.g Ciclev10019214m.g Ciclev10019225m.g Ciclev10019256m.g Ciclev10019265m.g Ciclev10019295m.g Ciclev10019374m.g Ciclev10019403m.g Ciclev10019473m.g Ciclev10019476m.g Ciclev10019481m.g Ciclev10019508m.g Ciclev10019526m.g Ciclev10019530m.g Ciclev10019534m.g Ciclev10019570m.g Ciclev10019581m.g Ciclev10019619m.g Ciclev10019670m.g Ciclev10019696m.g Ciclev10019731m.g Ciclev10019758m.g Ciclev10019768m.g Ciclev10019778m.g Ciclev10019785m.g
Ciclev10019794m.g Ciclev10019797m.g Ciclev10019829m.g Ciclev10019847m.g Ciclev10019939m.g Ciclev10019949m.g Ciclev10019953m.g Ciclev10019965m.g Ciclev10019975m.g Ciclev10019993m.g Ciclev10020027m.g Ciclev10020053m.g Ciclev10020061m.g Ciclev10020107m.g Ciclev10020159m.g Ciclev10020175m.g Ciclev10020189m.g Ciclev10020204m.g Ciclev10020210m.g Ciclev10020261m.g Ciclev10020263m.g Ciclev10020314m.g Ciclev10020328m.g Ciclev10020345m.g Ciclev10020375m.g
Ciclev10020388m.g Ciclev10020409m.g Ciclev10020415m.g Ciclev10020429m.g Ciclev10020462m.g Ciclev10020464m.g Ciclev10020489m.g Ciclev10020495m.g Ciclev10020506m.g Ciclev10020512m.g Ciclev10020540m.g Ciclev10020547m.g Ciclev10020602m.g Ciclev10020618m.g Ciclev10020632m.g Ciclev10020687m.g Ciclev10020744m.g Ciclev10020776m.g Ciclev10020809m.g Ciclev10020811m.g Ciclev10020813m.g Ciclev10020833m.g Ciclev10020848m.g Ciclev10020920m.g Ciclev10020923m.g
Ciclev10020974m.g Ciclev10021017m.g Ciclev10021037m.g Ciclev10021060m.g Ciclev10021062m.g Ciclev10021067m.g Ciclev10021127m.g Ciclev10021130m.g Ciclev10021137m.g Ciclev10021153m.g Ciclev10021161m.g Ciclev10021162m.g Ciclev10021210m.g Ciclev10021217m.g Ciclev10021328m.g Ciclev10021371m.g Ciclev10021392m.g Ciclev10021400m.g Ciclev10021414m.g Ciclev10021418m.g Ciclev10021441m.g Ciclev10021452m.g Ciclev10021454m.g Ciclev10021480m.g Ciclev10021543m.g
Ciclev10021564m.g Ciclev10021570m.g Ciclev10021579m.g Ciclev10021604m.g Ciclev10021617m.g Ciclev10021650m.g Ciclev10021683m.g Ciclev10021742m.g Ciclev10021841m.g Ciclev10021861m.g Ciclev10021916m.g Ciclev10021928m.g Ciclev10021958m.g Ciclev10021981m.g Ciclev10021983m.g Ciclev10022000m.g Ciclev10022033m.g Ciclev10022043m.g Ciclev10022085m.g Ciclev10022194m.g Ciclev10022257m.g Ciclev10022285m.g Ciclev10022322m.g Ciclev10022359m.g Ciclev10022415m.g
Ciclev10022427m.g Ciclev10022490m.g Ciclev10022571m.g Ciclev10022646m.g Ciclev10022668m.g Ciclev10022675m.g Ciclev10022683m.g Ciclev10022699m.g Ciclev10022742m.g Ciclev10022757m.g Ciclev10022764m.g Ciclev10022774m.g Ciclev10022836m.g Ciclev10022851m.g Ciclev10022873m.g Ciclev10022879m.g Ciclev10022892m.g Ciclev10022896m.g Ciclev10022917m.g Ciclev10022976m.g Ciclev10023009m.g Ciclev10023045m.g Ciclev10023268m.g Ciclev10023277m.g Ciclev10023332m.g
Ciclev10023399m.g Ciclev10023498m.g Ciclev10023576m.g Ciclev10023601m.g Ciclev10023610m.g Ciclev10023660m.g Ciclev10023676m.g Ciclev10023679m.g Ciclev10023693m.g Ciclev10023735m.g Ciclev10023752m.g Ciclev10023754m.g Ciclev10023791m.g Ciclev10023813m.g Ciclev10023839m.g Ciclev10023872m.g Ciclev10023874m.g Ciclev10024041m.g Ciclev10024152m.g Ciclev10024174m.g Ciclev10024212m.g Ciclev10024229m.g Ciclev10024237m.g Ciclev10024269m.g Ciclev10024294m.g
Ciclev10024323m.g Ciclev10024353m.g Ciclev10024360m.g Ciclev10024361m.g Ciclev10024372m.g Ciclev10024413m.g Ciclev10024476m.g Ciclev10024556m.g Ciclev10024580m.g Ciclev10024606m.g Ciclev10024617m.g Ciclev10024621m.g Ciclev10024636m.g Ciclev10024665m.g Ciclev10024670m.g Ciclev10024692m.g Ciclev10024728m.g Ciclev10024732m.g Ciclev10024745m.g Ciclev10024751m.g Ciclev10024822m.g Ciclev10024830m.g Ciclev10024831m.g Ciclev10024840m.g Ciclev10024852m.g
Ciclev10024854m.g Ciclev10024857m.g Ciclev10024867m.g Ciclev10024933m.g Ciclev10024936m.g Ciclev10025029m.g Ciclev10025052m.g Ciclev10025057m.g Ciclev10025169m.g Ciclev10025211m.g Ciclev10025230m.g Ciclev10025256m.g Ciclev10025284m.g Ciclev10025319m.g Ciclev10025352m.g Ciclev10025355m.g Ciclev10025436m.g Ciclev10025468m.g Ciclev10025521m.g Ciclev10025585m.g Ciclev10025619m.g Ciclev10025673m.g Ciclev10025690m.g Ciclev10025744m.g Ciclev10025754m.g
Ciclev10025787m.g Ciclev10025803m.g Ciclev10025805m.g Ciclev10025866m.g Ciclev10025887m.g Ciclev10025952m.g Ciclev10025961m.g Ciclev10025963m.g Ciclev10025998m.g Ciclev10026027m.g Ciclev10026035m.g Ciclev10026059m.g Ciclev10026090m.g Ciclev10026139m.g Ciclev10026166m.g Ciclev10026193m.g Ciclev10026281m.g Ciclev10026305m.g Ciclev10026316m.g Ciclev10026319m.g Ciclev10026320m.g Ciclev10026335m.g Ciclev10026446m.g Ciclev10026448m.g Ciclev10026494m.g
Ciclev10026526m.g Ciclev10026558m.g Ciclev10026619m.g Ciclev10026643m.g Ciclev10026659m.g Ciclev10026728m.g Ciclev10026747m.g Ciclev10026768m.g Ciclev10026841m.g Ciclev10026850m.g Ciclev10026866m.g Ciclev10026879m.g Ciclev10027034m.g Ciclev10027060m.g Ciclev10027081m.g Ciclev10027242m.g Ciclev10027264m.g Ciclev10027325m.g Ciclev10027331m.g Ciclev10027380m.g Ciclev10027433m.g Ciclev10027474m.g Ciclev10027475m.g Ciclev10027481m.g Ciclev10027495m.g
Ciclev10027496m.g Ciclev10027514m.g Ciclev10027520m.g Ciclev10027565m.g Ciclev10027581m.g Ciclev10027586m.g Ciclev10027678m.g Ciclev10027686m.g Ciclev10027690m.g Ciclev10027692m.g Ciclev10027697m.g Ciclev10027702m.g Ciclev10027715m.g Ciclev10027716m.g Ciclev10027724m.g Ciclev10027750m.g Ciclev10027752m.g Ciclev10027763m.g Ciclev10027794m.g Ciclev10027815m.g Ciclev10027818m.g Ciclev10027883m.g Ciclev10027891m.g Ciclev10027946m.g Ciclev10027982m.g
Ciclev10027988m.g Ciclev10028035m.g Ciclev10028058m.g Ciclev10028065m.g Ciclev10028109m.g Ciclev10028138m.g Ciclev10028140m.g Ciclev10028169m.g Ciclev10028177m.g Ciclev10028185m.g Ciclev10028262m.g Ciclev10028275m.g Ciclev10028324m.g Ciclev10028343m.g Ciclev10028382m.g Ciclev10028386m.g Ciclev10028398m.g Ciclev10028417m.g Ciclev10028426m.g Ciclev10028454m.g Ciclev10028475m.g Ciclev10028503m.g Ciclev10028526m.g Ciclev10028540m.g Ciclev10028545m.g
Ciclev10028573m.g Ciclev10028588m.g Ciclev10028591m.g Ciclev10028618m.g Ciclev10028651m.g Ciclev10028652m.g Ciclev10028655m.g Ciclev10028667m.g Ciclev10028688m.g Ciclev10028828m.g Ciclev10028838m.g Ciclev10028851m.g Ciclev10028857m.g Ciclev10028872m.g Ciclev10028876m.g Ciclev10028878m.g Ciclev10028909m.g Ciclev10028930m.g Ciclev10028943m.g Ciclev10028955m.g Ciclev10028965m.g Ciclev10028999m.g Ciclev10029031m.g Ciclev10029124m.g Ciclev10029136m.g
Ciclev10029147m.g Ciclev10029153m.g Ciclev10029178m.g Ciclev10029201m.g Ciclev10029202m.g Ciclev10029203m.g Ciclev10029205m.g Ciclev10029248m.g Ciclev10029291m.g Ciclev10029398m.g Ciclev10029409m.g Ciclev10029427m.g Ciclev10029468m.g Ciclev10029483m.g Ciclev10029515m.g Ciclev10029529m.g Ciclev10029539m.g Ciclev10029605m.g Ciclev10029643m.g Ciclev10029679m.g Ciclev10029688m.g Ciclev10029699m.g Ciclev10029765m.g Ciclev10029884m.g Ciclev10029903m.g
Ciclev10029924m.g Ciclev10029927m.g Ciclev10029960m.g Ciclev10029964m.g Ciclev10029988m.g Ciclev10029991m.g Ciclev10030000m.g Ciclev10030042m.g Ciclev10030109m.g Ciclev10030125m.g Ciclev10030127m.g Ciclev10030134m.g Ciclev10030173m.g Ciclev10030207m.g Ciclev10030222m.g Ciclev10030242m.g Ciclev10030286m.g Ciclev10030364m.g Ciclev10030461m.g Ciclev10030535m.g Ciclev10030538m.g Ciclev10030540m.g Ciclev10030541m.g Ciclev10030553m.g Ciclev10030554m.g
Ciclev10030572m.g Ciclev10030734m.g Ciclev10030791m.g Ciclev10030855m.g Ciclev10030875m.g Ciclev10030876m.g Ciclev10030877m.g Ciclev10030880m.g Ciclev10030931m.g Ciclev10030934m.g Ciclev10030935m.g Ciclev10030948m.g Ciclev10030951m.g Ciclev10030960m.g Ciclev10030983m.g Ciclev10031010m.g Ciclev10031013m.g Ciclev10031049m.g Ciclev10031056m.g Ciclev10031085m.g Ciclev10031101m.g Ciclev10031198m.g Ciclev10031199m.g Ciclev10031244m.g Ciclev10031314m.g
Ciclev10031326m.g Ciclev10031362m.g Ciclev10031378m.g Ciclev10031396m.g Ciclev10031397m.g Ciclev10031427m.g Ciclev10031433m.g Ciclev10031436m.g Ciclev10031464m.g Ciclev10031470m.g Ciclev10031487m.g Ciclev10031509m.g Ciclev10031543m.g Ciclev10031554m.g Ciclev10031571m.g Ciclev10031573m.g Ciclev10031651m.g Ciclev10031658m.g Ciclev10031677m.g Ciclev10031706m.g Ciclev10031710m.g Ciclev10031724m.g Ciclev10031727m.g Ciclev10031728m.g Ciclev10031733m.g
Ciclev10031739m.g Ciclev10031742m.g Ciclev10031793m.g Ciclev10031833m.g Ciclev10031891m.g Ciclev10031903m.g Ciclev10031946m.g Ciclev10031983m.g Ciclev10032005m.g Ciclev10032029m.g Ciclev10032030m.g Ciclev10032084m.g Ciclev10032094m.g Ciclev10032202m.g Ciclev10032230m.g Ciclev10032268m.g Ciclev10032297m.g Ciclev10032300m.g Ciclev10032366m.g Ciclev10032368m.g Ciclev10032373m.g Ciclev10032410m.g Ciclev10032427m.g Ciclev10032432m.g Ciclev10032441m.g
Ciclev10032502m.g Ciclev10032534m.g Ciclev10032603m.g Ciclev10032689m.g Ciclev10032702m.g Ciclev10032705m.g Ciclev10032759m.g Ciclev10032807m.g Ciclev10032872m.g Ciclev10032882m.g Ciclev10032885m.g Ciclev10032889m.g Ciclev10032916m.g Ciclev10032919m.g Ciclev10032922m.g Ciclev10032931m.g Ciclev10032932m.g Ciclev10032970m.g Ciclev10033019m.g Ciclev10033029m.g Ciclev10033079m.g Ciclev10033093m.g Ciclev10033099m.g Ciclev10033106m.g Ciclev10033117m.g
Ciclev10033118m.g Ciclev10033143m.g Ciclev10033178m.g Ciclev10033191m.g Ciclev10033206m.g Ciclev10033217m.g Ciclev10033263m.g Ciclev10033328m.g Ciclev10033350m.g Ciclev10033396m.g Ciclev10033422m.g Ciclev10033444m.g Ciclev10033447m.g Ciclev10033468m.g Ciclev10033477m.g Ciclev10033490m.g Ciclev10033518m.g Ciclev10033581m.g Ciclev10033607m.g Ciclev10033621m.g Ciclev10033627m.g Ciclev10033658m.g Ciclev10033682m.g Ciclev10033726m.g Ciclev10033737m.g
Ciclev10033753m.g Ciclev10033778m.g Ciclev10033789m.g Ciclev10033825m.g Ciclev10033942m.g Ciclev10033948m.g Ciclev10033970m.g Ciclev10034010m.g
